Other glycan degradation - Corallococcus macrosporus HW-1
KEGG pathway mfu00511
Organism: Corallococcus macrosporus HW-1 (Prokaryotes > Bacteria > Myxococcota > Corallococcus)
Genes are placed on KEGG's reference pathway by orthology. The organism may not use every step.
Class: Metabolism > Glycan biosynthesis and metabolism

[Genes]
LILAB_13730: hypothetical protein [K01190; EC 3.2.1.23]
